Organism: Porphyra umbilicalis. Proteins placed by automatic annotation (unreviewed entries).

Sub-pathway: L-threonine from L-aspartate
Step 1 of 5: aspartate kinase (EC 2.7.2.4). Genes: BU14_1952s0001 (A0A1X6NKZ0)
  L-aspartate + ATP = 4-phospho-L-aspartate + ADP [RHEA:23776]
Step 1 of 5: aspartate kinase (EC 2.7.2.4); homoserine dehydrogenase (EC 1.1.1.3). Genes: BU14_0237s0028 (A0A1X6P3W1)
  L-aspartate + ATP = 4-phospho-L-aspartate + ADP [RHEA:23776]
  L-homoserine + NADP(+) = L-aspartate 4-semialdehyde + NADPH + H(+) [RHEA:15761]
Step 2 of 5: aspartate-semialdehyde dehydrogenase (EC 1.2.1.11). Genes: BU14_0070s0052 (A0A1X6PG91)
  L-aspartate 4-semialdehyde + phosphate + NADP(+) = 4-phospho-L-aspartate + NADPH + H(+) [RHEA:24284]
Step 3 of 5: homoserine dehydrogenase (EC 1.1.1.3). Genes: BU14_0317s0021 (A0A1X6NZL5)
  L-homoserine + NADP(+) = L-aspartate 4-semialdehyde + NADPH + H(+) [RHEA:15761]

Pathway: L-threonine biosynthesis (amino-acid biosynthesis) in Porphyra umbilicalis.
